Organism: Dioscorea dumetorum
Source: MapMan bin assignment (PLAZA 5.0)

Genes assigned to this bin (1):
- DDU689G0053

MapMan bin: Vesicle trafficking > post-Golgi trafficking > vesicle tethering > GARP/EARP complexes > component VPS52/POK
Identifier: 22.3.4.8.2
Parent bin: Vesicle trafficking > post-Golgi trafficking > vesicle tethering > GARP/EARP complexes
